Pathway: Ribosome - Centruroides vittatus (striped bark scorpion)
KEGG pathway cvs03010
Organism: Centruroides vittatus (striped bark scorpion) (Eukaryotes > Animals > other Arthropods > Chelicerates)
The steps and any description are KEGG's general ones. This genome's genes are matched to them by orthology.
Only part of this genome's gene assignments is listed here.
Class: Genetic Information Processing > Translation

Genes
* 136984898: small subunit 18S ribosomal RNA [K01979]
* mRpL1 (136973981): large subunit ribosomal protein L1 [K02863]
* mRpL10 (136980893): large subunit ribosomal protein L10 [K02864]
* RpL10Ab (136984312): large subunit ribosomal protein L10Ae [K02865]
* RpL10 (136973183): large subunit ribosomal protein L10e [K02866]
* mRpL11 (136986916): large subunit ribosomal protein L11 [K02867]
* RpL11 (136986239): large subunit ribosomal protein L11e [K02868]
* RpL12 (136983987): large subunit ribosomal protein L12e [K02870]
* RpL13A (136987324): large subunit ribosomal protein L13Ae [K02872]
* RpL13 (136990260): large subunit ribosomal protein L13e [K02873]
* mRpL14 (136969657): large subunit ribosomal protein L14 [K02874]
* RpL14 (136986361): large subunit ribosomal protein L14e [K02875]
* mRpL15 (136973948): large subunit ribosomal protein L15 [K02876]
* RpL15 (136982793): large subunit ribosomal protein L15e [K02877]
* mRpL16 (136968061): large subunit ribosomal protein L16 [K02878]
* mRpL17 (136972750): large subunit ribosomal protein L17 [K02879]
* mRpL18 (136983827): large subunit ribosomal protein L18 [K02881]
* RpL18A (136979094): large subunit ribosomal protein L18Ae [K02882]
* RpL18 (136983771): large subunit ribosomal protein L18e [K02883]
* RpL19 (136974063): large subunit ribosomal protein L19e [K02885]
* mRpL2 (136975871): large subunit ribosomal protein L2 [K02886]
* mRpL20 (136975047): large subunit ribosomal protein L20 [K02887]
* mRpL21 (136977585): large subunit ribosomal protein L21 [K02888]
* RpL21 (136978085): large subunit ribosomal protein L21e [K02889]
* mRpL22 (136988128): large subunit ribosomal protein L22 [K02890]
* 136986861: large subunit ribosomal protein L22e [K02891]
* mRpL23 (136972806): large subunit ribosomal protein L23 [K02892]
* RpL23A (136978175): large subunit ribosomal protein L23Ae [K02893]
* RpL23 (136989133): large subunit ribosomal protein L23e [K02894]
* mRpL24 (136980782): large subunit ribosomal protein L24 [K02895]
* RpL24 (136977693): large subunit ribosomal protein L24e [K02896]
* RpL24-like (136979753): large subunit ribosomal protein L24e [K02896]
* RpL26 (136975386): large subunit ribosomal protein L26e [K02898]
* RpL27A (136975672): large subunit ribosomal protein L27Ae [K02900]
* RpL27 (136969151): large subunit ribosomal protein L27e [K02901]
* mRpL28 (136978089): large subunit ribosomal protein L28 [K02902]
* RpL28 (136986323): large subunit ribosomal protein L28e [K02903]
* mRpL3 (136983951): large subunit ribosomal protein L3 [K02906]
* mRpL30 (136974242): large subunit ribosomal protein L30 [K02907]
* RpL30 (136980118): large subunit ribosomal protein L30e [K02908]
* RpL31 (136978045): large subunit ribosomal protein L31e [K02910]
* mRpL32 (136987019): large subunit ribosomal protein L32 [K02911]
* RpL32 (136981881): large subunit ribosomal protein L32e [K02912]
* 136970204: large subunit ribosomal protein L34e [K02915]
* mRpL35 (136982648): large subunit ribosomal protein L35 [K02916]
* RpL35A (136977139): large subunit ribosomal protein L35Ae [K02917]
* RpL35 (136978178): large subunit ribosomal protein L35e [K02918]
* RpL36 (136983803): large subunit ribosomal protein L36e [K02920]
* RpL37A (136985705): large subunit ribosomal protein L37Ae [K02921]
* RpL3 (136975083): large subunit ribosomal protein L3e [K02925]
* RpL40 (136980027): ubiquitin-large subunit ribosomal protein L40e [K02927]
* RpL36A (136981272): large subunit ribosomal protein L44e [K02929]
* RpL4 (136978584): large subunit ribosomal protein L4e [K02930]
* RpL6 (136978467): large subunit ribosomal protein L6e [K02934]
* mRpL12 (136990866): large subunit ribosomal protein L7/L12 [K02935]
* RpL7A (136990569): large subunit ribosomal protein L7Ae [K02936]
* RpL7 (136974553): large subunit ribosomal protein L7e [K02937]
* RpL8 (136990070): large subunit ribosomal protein L8e [K02938]
* mRpL9 (136973831): large subunit ribosomal protein L9 [K02939]
* RpL9 (136977602): large subunit ribosomal protein L9e [K02940]
* RpLP0 (136968691): large subunit ribosomal protein LP0 [K02941]
* 136968541: large ribosomal subunit protein P1-like [K02942]
* 136970487: large ribosomal subunit protein P1-like [K02942]
* 136981189: large subunit ribosomal protein LP2 [K02943]
* RpLP2 (136984421): large subunit ribosomal protein LP2 [K02943]
* 136982992: small subunit ribosomal protein S10e [K02947]
* mRpS11 (136969257): small subunit ribosomal protein S11 [K02948]
* RpS11 (136986587): small subunit ribosomal protein S11e [K02949]
* 136990038: small subunit ribosomal protein S11e [K02949]
* tko (136980604): small subunit ribosomal protein S12 [K02950]
* RpS12 (136972658): small subunit ribosomal protein S12e [K02951]
* RpS13 (136978007): small subunit ribosomal protein S13e [K02953]
* mRpS14 (136972764): small subunit ribosomal protein S14 [K02954]
* 136969941: small subunit ribosomal protein S14e [K02955]
* bonsai (136988007): small subunit ribosomal protein S15 [K02956]
* 136970258: small subunit ribosomal protein S15Ae [K02957]
* RpS15 (136978741): small subunit ribosomal protein S15e [K02958]
* 136971589: small ribosomal subunit protein bS16m-like [K02959]
* RpS16 (136983045): small subunit ribosomal protein S16e [K02960]
* mRpS17 (136972464): small subunit ribosomal protein S17 [K02961]
* RpS17 (136984287): small subunit ribosomal protein S17e [K02962]
* 136979132: large ribosomal subunit protein mL66-like [K02963]
* RpS18 (136979603): small subunit ribosomal protein S18e [K02964]
* RpS19a (136974834): small subunit ribosomal protein S19e [K02966]
* mRpS2 (136984832): small subunit ribosomal protein S2 [K02967]
* RpS20 (136989724): small subunit ribosomal protein S20e [K02969]
* RpS23 (136977558): small subunit ribosomal protein S23e [K02973]
* RpS24 (136974835): small subunit ribosomal protein S24e [K02974]
* RpS26 (136970337): small subunit ribosomal protein S26e [K02976]
* RpS27A (136969601): ubiquitin-small subunit ribosomal protein S27Ae [K02977]
* RpS27 (136979434): small subunit ribosomal protein S27e [K02978]
* RpS2 (136975253): small subunit ribosomal protein S2e [K02981]
* RpS30 (136974871): small subunit ribosomal protein S30e [K02983]
* RpS3A (136982228): small subunit ribosomal protein S3Ae [K02984]
* RpS3 (136984342): small subunit ribosomal protein S3e [K02985]
* RpS4 (136990396): small subunit ribosomal protein S4e [K02987]
* mRpS5 (136980811): small subunit ribosomal protein S5 [K02988]
* 136987395: small subunit ribosomal protein S5e [K02989]
* mRpS6 (136971836): small subunit ribosomal protein S6 [K02990]
* 136970591: small ribosomal subunit protein eS6-like [K02991]
* mRpS7 (136976492): small subunit ribosomal protein S7 [K02992]
* RpS7 (136987587): small subunit ribosomal protein S7e [K02993]
* RpS8 (136972157): small subunit ribosomal protein S8e [K02995]
* mRpS9 (136987310): small subunit ribosomal protein S9 [K02996]
* RpS9 (136977600): small subunit ribosomal protein S9e [K02997]
* sta (136990668): small subunit ribosomal protein SAe [K02998]
* Rack1 (136983429): guanine nucleotide-binding protein subunit beta-2-like 1 protein [K14753]
* 136989667: peptidyl-tRNA hydrolase ICT1 (large subunit ribosomal protein L58) [K15033; EC 3.1.1.29]
* mRpS22 (136972413): small subunit ribosomal protein S22 [K17401]
* mRpS23 (136983823): small subunit ribosomal protein S23 [K17402]
* mRpS24 (136985629): small subunit ribosomal protein S24 [K17403]
* mRpS25 (136990751): small subunit ribosomal protein S25 [K17404]
* 136974326: small subunit ribosomal protein S26 [K17405]
* 136975632: small subunit ribosomal protein S27 [K17406]
* mRpS28 (136988297): small subunit ribosomal protein S28 [K17407]
* mRpS29 (136979761): small subunit ribosomal protein S29 [K17408]
* mRpS30 (136985901): small subunit ribosomal protein S30 [K17409]
* mRpS31 (136987284): small subunit ribosomal protein S31 [K17410]
* mRpS33 (136985421): small subunit ribosomal protein S33 [K17411]
* mRpS34 (136971034): small subunit ribosomal protein S34 [K17412]
* mRpS35 (136972749): small subunit ribosomal protein S35 [K17413]
* 136977267: small subunit ribosomal protein S36 [K17414]
* mRpL37 (136984965): large subunit ribosomal protein L37 [K17418]
* mRpL38 (136973501): large subunit ribosomal protein L38 [K17419]
* mRpL39 (136984509): large subunit ribosomal protein L39 [K17420]
* mRpL41 (136975886): large subunit ribosomal protein L41 [K17422]
* mRpL42 (136987592): large subunit ribosomal protein L42 [K17423]
* mRpL43 (136983603): large subunit ribosomal protein L43 [K17424]
* mRpL44 (136980336): large subunit ribosomal protein L44 [K17425; EC 3.1.26.-]
* mRpL46 (136987249): large subunit ribosomal protein L46 [K17427]
* mRpL47 (136989971): large subunit ribosomal protein L47 [K17428]
* mRpL49 (136983651): large subunit ribosomal protein L49 [K17430]
* mRpL50 (136980159): large subunit ribosomal protein L50 [K17431]
* mRpL51 (136978538): large subunit ribosomal protein L51 [K17432]
* mRpL52 (136990486): large subunit ribosomal protein L52 [K17433]
* mRpL54 (136976490): large subunit ribosomal protein L54 [K17435]
* mRpL55 (136985574): large subunit ribosomal protein L55 [K17436]
* 136976362: pentatricopeptide repeat domain-containing protein 3 (small subunit ribosomal protein S39) [K17659]
